Regulon: 676743514 targets
Species: Sisymbrium irio
Database: PlantRegMap
Method: promoter scan with the factor's binding motif, no further support

Genes with the motif in their promoter (850):
676695154, 676695498, 676695924, 676695948, 676696060, 676696244, 676696272, 676696488, 676696510, 676696694, 676696718, 676696760, 676696836, 676696956, 676697104, 676697222, 676697340, 676697346, 676697544, 676697984, 676698344, 676698424, 676698648, 676698754, 676698822,
676699082, 676699112, 676699166, 676699334, 676699346, 676699420, 676699542, 676699570, 676699726, 676699774, 676699816, 676699884, 676700082, 676700098, 676700402, 676700412, 676700618, 676700640, 676700904, 676700906, 676701066, 676701166, 676701254, 676701270, 676701334,
676701452, 676701464, 676701582, 676701606, 676701700, 676701860, 676701892, 676702030, 676702058, 676702100, 676702142, 676702162, 676702232, 676702300, 676702320, 676702432, 676702452, 676702456, 676702538, 676702920, 676703008, 676703046, 676703112, 676703146, 676703272,
676703314, 676703350, 676703436, 676703572, 676703610, 676703678, 676703974, 676704150, 676704162, 676704334, 676704362, 676704600, 676704622, 676704952, 676704960, 676705390, 676705434, 676705546, 676705586, 676705602, 676705684, 676705760, 676705800, 676705826, 676705852,
676705862, 676705898, 676706008, 676706082, 676706152, 676706162, 676706192, 676706346, 676706448, 676706450, 676706562, 676706570, 676706944, 676707008, 676707226, 676707270, 676707298, 676707418, 676707430, 676707624, 676707712, 676707764, 676707794, 676707914, 676708030,
676708332, 676708548, 676708570, 676708728, 676708862, 676708892, 676708922, 676708958, 676709206, 676709266, 676709436, 676709556, 676709646, 676709822, 676710172, 676710422, 676710444, 676710498, 676710528, 676710572, 676710626, 676710824, 676711062, 676711132, 676711156,
676711588, 676711590, 676711660, 676711708, 676711710, 676711760, 676711816, 676711842, 676711862, 676711864, 676711882, 676712028, 676712508, 676712672, 676712790, 676712814, 676712848, 676712960, 676713494, 676713618, 676713620, 676713672, 676713746, 676713876, 676713984,
676714006, 676714074, 676714108, 676714178, 676714210, 676714212, 676714468, 676714516, 676714556, 676714586, 676714720, 676714934, 676715152, 676715274, 676715364, 676715512, 676715628, 676715652, 676715674, 676715704, 676715762, 676715764, 676715794, 676715798, 676715838,
676716030, 676716128, 676716130, 676716280, 676716328, 676716784, 676717054, 676717138, 676717140, 676717206, 676717248, 676717276, 676717314, 676717554, 676717584, 676717598, 676717610, 676717616, 676717628, 676718358, 676718492, 676718564, 676718580, 676718656, 676718666,
676718670, 676718756, 676718828, 676718966, 676719030, 676719134, 676719292, 676719404, 676719644, 676719842, 676719848, 676719912, 676719944, 676719946, 676719978, 676719980, 676720016, 676720474, 676720606, 676720846, 676720848, 676720886, 676721452, 676721518, 676721604,
676721678, 676721692, 676721958, 676722334, 676722444, 676722464, 676722606, 676722660, 676722816, 676722818, 676722840, 676722866, 676723188, 676723308, 676723856, 676724184, 676724236, 676724272, 676724304, 676724738, 676724836, 676724844, 676724904, 676724924, 676724958,
676725026, 676725060, 676725112, 676725240, 676725372, 676725414, 676725552, 676725556, 676725646, 676725730, 676725874, 676726040, 676726300, 676726314, 676726560, 676726578, 676726584, 676727330, 676727672, 676727826, 676727930, 676728158, 676728262, 676728264, 676728414,
676729198, 676729488, 676730008, 676730504, 676730566, 676730650, 676730788, 676730842, 676731018, 676731320, 676731338, 676731392, 676731410, 676731434, 676731478, 676731504, 676731556, 676731592, 676731630, 676731766, 676731936, 676732200, 676732298, 676732490, 676732592,
676732750, 676732922, 676732948, 676732952, 676733034, 676733756, 676733758, 676733952, 676734014, 676734158, 676734168, 676734198, 676734202, 676734340, 676734352, 676734390, 676734400, 676734418, 676734792, 676734970, 676734972, 676735390, 676735586, 676735670, 676735736,
676735764, 676735920, 676735922, 676735924, 676735940, 676736158, 676736410, 676736542, 676736588, 676736978, 676736998, 676737166, 676737352, 676737476, 676737552, 676737612, 676737634, 676737786, 676737880, 676738006, 676738120, 676738318, 676738324, 676738436, 676738506,
676738686, 676738688, 676738698, 676738892, 676739026, 676739028, 676739078, 676739140, 676739466, 676739468, 676739704, 676739874, 676739906, 676740134, 676740182, 676740366, 676740368, 676740434, 676740750, 676740856, 676740884, 676740990, 676741056, 676741120, 676741222,
676741266, 676741278, 676741350, 676741360, 676741532, 676741606, 676741620, 676741970, 676742408, 676742564, 676742628, 676742666, 676742690, 676742776, 676742818, 676742926, 676743004, 676743310, 676743444, 676743506, 676743748, 676743752, 676744070, 676744226, 676744414,
676744800, 676744974, 676745008, 676745098, 676745162, 676745284, 676745348, 676745366, 676745516, 676745608, 676745610, 676745786, 676745960, 676746170, 676746400, 676746778, 676746812, 676746962, 676747030, 676747684, 676747774, 676747812, 676747974, 676748010, 676748114,
676748478, 676748668, 676748724, 676748892, 676749138, 676749142, 676749180, 676749218, 676749234, 676749862, 676750154, 676750436, 676750512, 676750528, 676750830, 676750996, 676751040, 676751134, 676751174, 676751248, 676751446, 676751492, 676751788, 676751808, 676751816,
676752326, 676752616, 676752676, 676753002, 676753048, 676753152, 676753262, 676754060, 676754086, 676754100, 676754102, 676754136, 676754202, 676754606, 676754732, 676754800, 676755162, 676755184, 676755202, 676755288, 676755488, 676755560, 676755818, 676756100, 676756336,
676756368, 676756428, 676756542, 676756676, 676756700, 676757006, 676757058, 676757078, 676757120, 676757182, 676757210, 676757436, 676757590, 676757646, 676757772, 676758266, 676758388, 676758430, 676758554, 676758598, 676758604, 676758704, 676758880, 676758968, 676759132,
676759298, 676759464, 676759502, 676759554, 676759794, 676759956, 676759970, 676760112, 676760172, 676760214, 676760430, 676760640, 676761164, 676761692, 676761780, 676761800, 676761872, 676761882, 676762176, 676762206, 676762208, 676762258, 676762384, 676762848, 676762856,
676762954, 676763184, 676763570, 676763578, 676763590, 676763730, 676763906, 676764166, 676764172, 676764208, 676764344, 676764470, 676764532, 676764570, 676764576, 676764628, 676764696, 676764750, 676764794, 676764816, 676764894, 676765090, 676765092, 676765950, 676766078,
676766088, 676766238, 676766294, 676766664, 676766724, 676766818, 676766842, 676767204, 676767206, 676767310, 676767384, 676767426, 676767560, 676767696, 676767728, 676767788, 676767790, 676767834, 676767836, 676767994, 676767996, 676768056, 676768158, 676768188, 676768234,
676768264, 676768300, 676768502, 676768522, 676768546, 676768560, 676768596, 676768722, 676768914, 676768916, 676768966, 676769000, 676769028, 676769068, 676769110, 676769112, 676769172, 676769174, 676769200, 676769326, 676769490, 676769624, 676769736, 676769786, 676769794,
676769894, 676769942, 676769966, 676770044, 676770214, 676770256, 676770364, 676770492, 676770508, 676770742, 676770772, 676770818, 676770824, 676770838, 676770902, 676770938, 676771068, 676771346, 676771370, 676771442, 676771568, 676771600, 676771606, 676771608, 676771622,
676771752, 676771926, 676772324, 676772526, 676772530, 676772608, 676772636, 676772748, 676772754, 676772806, 676772936, 676773000, 676773014, 676773076, 676773374, 676773788, 676773856, 676774038, 676774162, 676774166, 676774198, 676774200, 676774352, 676774468, 676774610,
676774774, 676774986, 676775192, 676775278, 676775404, 676775410, 676775496, 676775534, 676775614, 676775686, 676775844, 676775878, 676776746, 676776936, 676776980, 676777030, 676777066, 676777068, 676777088, 676777100, 676777598, 676777612, 676777622, 676777718, 676777728,
676778152, 676778384, 676778458, 676778460, 676778632, 676778698, 676778702, 676778758, 676778792, 676778884, 676778898, 676779170, 676779316, 676779530, 676779564, 676779618, 676779762, 676779826, 676779924, 676779928, 676780026, 676780238, 676780406, 676780454, 676780498,
676780596, 676780670, 676780672, 676781162, 676781184, 676781402, 676781514, 676781612, 676781614, 676781748, 676781872, 676781874, 676782008, 676782064, 676782132, 676782202, 676782454, 676782630, 676782640, 676782668, 676783116, 676783124, 676783180, 676783190, 676783224,
676783342, 676783370, 676783388, 676783392, 676783762, 676783790, 676783792, 676783800, 676783802, 676783822, 676783846, 676783876, 676783954, 676784168, 676784610, 676784660, 676784932, 676784964, 676785100, 676785170, 676785172, 676785374, 676785806, 676785928, 676785934,
676786698, 676786738, 676786740, 676786766, 676786906, 676786986, 676787056, 676787366, 676787976, 676788044, 676788106, 676788142, 676788252, 676788494, 676788516, 676788584, 676788604, 676788644, 676788692, 676788724, 676788810, 676789182, 676789466, 676789656, 676789838,
676789872, 676789894, 676790242, 676790308, 676790316, 676790322, 676790580, 676790872, 676790920, 676790974, 676791258, 676791278, 676791292, 676791318, 676791408, 676791750, 676791898, 676792076, 676792078, 676792164, 676792222, 676792226, 676792314, 676792520, 676792552,
676792738, 676792782, 676793342, 676793390, 676793488, 676793582, 676793588, 676793594, 676793812, 676793908, 676793910, 676793918, 676793938, 676793950, 676794206, 676794392, 676794458, 676794608, 676794648, 676794652, 676794670, 676794698, 676794776, 676794830, 676795036
